Organism: Medicago truncatula
Source: MapMan bin assignment (PLAZA 5.0)

Genes assigned to this bin (1):
- Medtr3g086150

MapMan bin: Vesicle trafficking > post-Golgi trafficking > target membrane fusion > regulation > tethering factor (TNO1)
Identifier: 22.3.5.2.2
Parent bin: Vesicle trafficking > post-Golgi trafficking > target membrane fusion > regulation
